Pathway: N-Glycan biosynthesis - Cygnus atratus (black swan)
KEGG pathway cata00510
Organism: Cygnus atratus (black swan) (Eukaryotes > Animals > Birds > Anseriformes)
The steps and any description are KEGG's general ones. This genome's genes are matched to them by orthology.
Class: Metabolism > Glycan biosynthesis and metabolism

N-glycan precursor biosynthesis (module M00055, complete in this genome)
1. Dolichyl phosphate => N-Acetyl-D-glucosaminyldiphosphodolichol. UDP-N-acetyl-alpha-D-glucosamine + Dolichyl phosphate <=> UMP + N-Acetyl-D-glucosaminyldiphosphodolichol (R05969, EC 2.7.8.15). Catalysed by UDP-N-acetylglucosamine--dolichyl-phosphate N-acetylglucosaminephosphotransferase: DPAGT1 (118252437).
2. N-Acetyl-D-glucosaminyldiphosphodolichol => N,N'-Chitobiosyldiphosphodolichol. UDP-N-acetyl-D-glucosamine + N-Acetyl-D-glucosaminyldiphosphodolichol <=> UDP + N,N'-Chitobiosyldiphosphodolichol (R05970, EC 2.4.1.141). Catalysed by beta-1,4-N-acetylglucosaminyltransferase: ALG13 (118245455); beta-1,4-N-acetylglucosaminyltransferase: ALG14 (118243641).
3. N,N'-Chitobiosyldiphosphodolichol => (GlcNAc)2 (Man)1 (PP-Dol)1. GDP-D-mannose + N,N'-Chitobiosyldiphosphodolichol <=> GDP + G00003 (R05972, EC 2.4.1.142). Catalysed by beta-1,4-mannosyltransferase: ALG1 (118249283).
4. (GlcNAc)2 (Man)1 (PP-Dol)1 => (GlcNAc)2 (Man)2 (PP-Dol)1. GDP-D-mannose + G00003 <=> GDP + G00004 (R05973, EC 2.4.1.132). Catalysed by alpha-1,3/alpha-1,6-mannosyltransferase: ALG2 (118249995).
5. (GlcNAc)2 (Man)2 (PP-Dol)1 => (GlcNAc)2 (Man)3 (PP-Dol)1. GDP-D-mannose + G00004 <=> GDP + G00005 (R06238, EC 2.4.1.257). Catalysed by alpha-1,3/alpha-1,6-mannosyltransferase: ALG2.
6. (GlcNAc)2 (Man)3 (PP-Dol)1 => (GlcNAc)2 (Man)4 (PP-Dol)1. G00005 + GDP-D-mannose <=> G10526 + GDP (R06127, EC 2.4.1.131). Catalysed by alpha-1,2-mannosyltransferase: ALG11 (118245950).
7. (GlcNAc)2 (Man)4 (PP-Dol)1 => (GlcNAc)2 (Man)5 (PP-Dol)1. G10526 + GDP-D-mannose <=> G00006 + GDP (R06128, EC 2.4.1.131). Catalysed by alpha-1,2-mannosyltransferase: ALG11.
8. (GlcNAc)2 (Man)5 (PP-Dol)1 => (GlcNAc)2 (Man)6 (PP-Dol)1. Dolichyl phosphate D-mannose + G00006 <=> Dolichyl phosphate + G10595 (R06258, EC 2.4.1.258). Catalysed by alpha-1,3-mannosyltransferase: ALG3 (118247043).
9. (GlcNAc)2 (Man)6 (PP-Dol)1 => (GlcNAc)2 (Man)7 (PP-Dol)1. Dolichyl phosphate D-mannose + G10595 <=> Dolichyl phosphate + G10596 (R06259, EC 2.4.1.259). Catalysed by alpha-1,2-mannosyltransferase: ALG9 (118252445).
10. (GlcNAc)2 (Man)7 (PP-Dol)1 => (GlcNAc)2 (Man)8 (PP-Dol)1. Dolichyl phosphate D-mannose + G10596 <=> Dolichyl phosphate + G10597 (R06260, EC 2.4.1.260). Catalysed by alpha-1,6-mannosyltransferase: ALG12 (118254294).
11. (GlcNAc)2 (Man)8 (PP-Dol)1 => (GlcNAc)2 (Man)9 (PP-Dol)1. Dolichyl phosphate D-mannose + G10597 <=> Dolichyl phosphate + G00007 (R06261, EC 2.4.1.261). Catalysed by alpha-1,2-mannosyltransferase: ALG9.
12. From the substrate of step 1: Dolichyl phosphate => Dolichyl beta-D-glucosyl phosphate. UDP-glucose + Dolichyl phosphate <=> UDP + Dolichyl beta-D-glucosyl phosphate (R01005, EC 2.4.1.117). Catalysed by dolichyl-phosphate beta-glucosyltransferase: ALG5 (118246064).
13. Dolichyl beta-D-glucosyl phosphate + (GlcNAc)2 (Man)9 (PP-Dol)1 => (Glc)1 (GlcNAc)2 (Man)9 (PP-Dol)1. Dolichyl D-glucosyl phosphate + G00007 <=> Dolichyl phosphate + G10598 (R06262, EC 2.4.1.267). Catalysed by alpha-1,3-glucosyltransferase: ALG6 (118256949).
14. (Glc)1 (GlcNAc)2 (Man)9 (PP-Dol)1 => (Glc)2 (GlcNAc)2 (Man)9 (PP-Dol)1. Dolichyl D-glucosyl phosphate + G10598 <=> Dolichyl phosphate + G10599 (R06263, EC 2.4.1.265). Catalysed by alpha-1,3-glucosyltransferase: ALG8 (118254809).
15. (Glc)2 (GlcNAc)2 (Man)9 (PP-Dol)1 => (Glc)3 (GlcNAc)2 (Man)9 (PP-Dol)1. Dolichyl D-glucosyl phosphate + G10599 <=> Dolichyl phosphate + G00008 (R06264, EC 2.4.1.256). Catalysed by alpha-1,2-glucosyltransferase: ALG10 (118249392).

N-glycan biosynthesis, complex type (module M00075, complete in this genome)
1. (GlcNAc)3 (Man)5 (Asn)1 => (GlcNAc)3 (Man)3 (Asn)1. G00013 + 2 H2O <=> G00014 + 2 alpha-D-Mannose (R05984, EC 3.2.1.114). Catalysed by alpha-mannosidase II: MAN2A1 (118255954), 118259410.
2. (GlcNAc)3 (Man)3 (Asn)1 => (GlcNAc)4 (Man)3 (Asn)1. UDP-N-acetyl-D-glucosamine + G00014 <=> UDP + G00015 (R05985, EC 2.4.1.143). Catalysed by alpha-1,6-mannosyl-glycoprotein beta-1,2-N-acetylglucosaminyltransferase: MGAT2 (118250259).
3. (GlcNAc)4 (Man)3 (Asn)1 => (GlcNAc)5 (Man)3 (Asn)1. UDP-N-acetyl-D-glucosamine + G00015 <=> UDP + G00019 (R05986, EC 2.4.1.144). Catalysed by beta-1,4-mannosyl-glycoprotein beta-1,4-N-acetylglucosaminyltransferase: MGAT3 (118250629).
4. From the product of step 2: (GlcNAc)4 (Man)3 (Asn)1 => (GlcNAc)5 (Man)3 (Asn)1. UDP-N-acetyl-D-glucosamine + G00015 <=> UDP + G00020 (R05987, EC 2.4.1.145). Catalysed by alpha-1,3-mannosylglycoprotein beta-1,4-N-acetylglucosaminyltransferase A/B: MGAT4D (118250245), MGAT4A (118253564), MGAT4B (118260564).
5. (GlcNAc)5 (Man)3 (Asn)1 => (GlcNAc)6 (Man)3 (Asn)1. UDP-N-acetyl-D-glucosamine + G00020 <=> UDP + G00021 (R05991, EC 2.4.1.155). Catalysed by alpha-1,3(6)-mannosylglycoprotein beta-1,6-N-acetyl-glucosaminyltransferase: MGAT5 (118252610); mannosyl alpha-1,6-glycoprotein beta-1,6-N-acetyl-glucosaminyltransferase, isozyme B: MGAT5B (118260374).
6. (GlcNAc)6 (Man)3 (Asn)1 => (GlcNAc)7 (Man)3 (Asn)1. UDP-N-acetyl-D-glucosamine + G00021 <=> UDP + G00022 (R05992, EC 2.4.1.201). Catalysed by alpha-1,3-mannosylglycoprotein beta-1,4-N-acetylglucosaminyltransferase C: MGAT4C (118250645), 118255363.
7. From the product of step 2: (GlcNAc)4 (Man)3 (Asn)1 => Core fucose. GDP-L-fucose + G00015 <=> GDP + Core fucose (R05988, EC 2.4.1.68). Catalysed by glycoprotein 6-alpha-L-fucosyltransferase: FUT8 (118249768).
8. Core fucose => (Gal)2 (GlcNAc)4 (LFuc)1 (Man)3 (Asn)1. 2 UDP-D-galactose + Core fucose <=> 2 UDP + G00017 (R05989, EC 2.4.1.38). Catalysed by beta-1,4-galactosyltransferase 1: B4GALT1 (118256243); beta-1,4-galactosyltransferase 2: B4GALT2 (118243719); beta-1,4-galactosyltransferase 3: 118245197, B4GALT3 (118260502).
9. (Gal)2 (GlcNAc)4 (LFuc)1 (Man)3 (Asn)1 => DS 3. 2 CMP-N-acetylneuraminate + G00017 <=> 2 CMP + DS 3 (R05990, EC 2.4.3.1). Catalysed by beta-galactoside alpha-2,6-sialyltransferase (sialyltransferase 1): ST6GAL1 (118247168).

N-glycan precursor trimming (module M00073, partly present)
1. (Glc)3 (GlcNAc)2 (Man)9 (Asn)1 => (Glc)2 (GlcNAc)2 (Man)9 (Asn)1. H2O + G00009 <=> beta-D-Glucose + G00171 (R05979, EC 3.2.1.106). Catalysed by mannosyl-oligosaccharide glucosidase: MOGS (118260625).
2. (Glc)2 (GlcNAc)2 (Man)9 (Asn)1 => (Glc)1 (GlcNAc)2 (Man)9 (Asn)1. Reaction R05980. No gene is listed for this step.
3. (Glc)1 (GlcNAc)2 (Man)9 (Asn)1 => (GlcNAc)2 (Man)9 (Asn)1. Reaction R05981. No gene is listed for this step.
4. (GlcNAc)2 (Man)9 (Asn)1 => (GlcNAc)2 (Man)8 (Asn)1. H2O + G00011 <=> D-Mannose + G10694 (R06722, EC 3.2.1.209). Catalysed by endoplasmic reticulum Man9GlcNAc2 1,2-alpha-mannosidase: MAN1B1 (118260736).
5. (GlcNAc)2 (Man)8 (Asn)1 => (GlcNAc)2 (Man)5 (Asn)1. G10694 + 3 H2O <=> G00012 + 3 D-Mannose (R12479, EC 3.2.1.113). Catalysed by mannosyl-oligosaccharide alpha-1,2-mannosidase: MAN1A1 (118243975), MAN1C1 (118255754), MAN1A2 (118259808).

Further reactions
- (Glc)3 (GlcNAc)2 (Man)9 (PP-Dol)1 + Protein asparagine => Dolichyl diphosphate + (Glc)3 (GlcNAc)2 (Man)9 (Asn)1. Protein asparagine + G00008 <=> Dolichyl diphosphate + G00009 (R05976, EC 2.4.99.18). Catalysed by dolichyl-diphosphooligosaccharide---protein glycosyltransferase subunit 4: OST4 (118259048); dolichyl-diphosphooligosaccharide---protein glycosyltransferase: STT3B (118249577), STT3A (118252522); dolichyl-diphosphooligosaccharide---protein glycosyltransferase subunit 1 (ribophorin I): RPN1 (118248226); dolichyl-diphosphooligosaccharide---protein glycosyltransferase subunit 2 (ribophorin II): RPN2 (118248926); dolichyl-diphosphooligosaccharide---protein glycosyltransferase subunit DAD1/OST2: DAD1 (118258871); dolichyl-diphosphooligosaccharide---protein glycosyltransferase subunit DDOST/WBP1: DDOST (126913548); dolichyl-diphosphooligosaccharide---protein glycosyltransferase subunit MAGT1/TUSC3: TUSC3 (118243568), MAGT1 (118245533); oligosaccharyltransferase complex subunit OSTC: OSTC (118244589); transmembrane protein 258: TMEM258 (118244726); dolichyl-diphosphooligosaccharide--protein glycosyltransferase subunit KCP2: KRTCAP2 (118258627).
- Dolichol => Dolichyl phosphate. CTP + Dolichol <=> CDP + Dolichyl phosphate (R01018, EC 2.7.1.108). Catalysed by dolichol kinase: DOLK (118252128).
- GDP-mannose + Dolichyl phosphate => Dolichyl phosphate D-mannose. GDP-mannose + Dolichyl phosphate <=> GDP + Dolichyl phosphate D-mannose (R01009, EC 2.4.1.83). Catalysed by dolichol-phosphate mannosyltransferase: DPM1 (118248793); dolichol phosphate-mannose biosynthesis regulatory protein: DPM2 (118252200); dolichol-phosphate mannosyltransferase subunit 3: DPM3 (118258628).
- (GlcNAc)2 (Man)5 (Asn)1 => (GlcNAc)3 (Man)5 (Asn)1. UDP-N-acetyl-D-glucosamine + G00012 <=> UDP + G00013 (R05983, EC 2.4.1.101). Catalysed by alpha-1,3-mannosyl-glycoprotein beta-1,2-N-acetylglucosaminyltransferase: MGAT1 (118260310).
- Dolichyl diphosphate => Dolichyl phosphate. Dolichyl diphosphate + H2O <=> Dolichyl phosphate + Orthophosphate (R01004, EC 3.6.1.43). Catalysed by dolichyldiphosphatase: DOLPP1 (118252153).
- Polyprenol => Dolichol. Dolichol + NADP+ <=> Polyprenol + NADPH + H+ (R12299, EC 1.3.1.94). Catalysed by 3-oxo-5-alpha-steroid 4-dehydrogenase 3 / polyprenol reductase: SRD5A3 (118249701).
- Polyprenol => ditrans,polycis-Polyprenal. Polyprenol + NAD+ <=> ditrans,polycis-Polyprenal + NADH + H+ (R13402, EC 1.1.1.441). Catalysed by polyprenol dehydrogenase [NAD(P)H]: DHRSX (118245685).
- ditrans,polycis-Polyprenal => Dolichal. Dolichal + NADP+ <=> ditrans,polycis-Polyprenal + NADPH + H+ (R13444, EC 1.3.1.94). Catalysed by 3-oxo-5-alpha-steroid 4-dehydrogenase 3 / polyprenol reductase: SRD5A3.
- Dolichal => Dolichol. Dolichol + NADP+ <=> Dolichal + NADPH + H+ (R13403, EC 1.1.1.441). Catalysed by polyprenol dehydrogenase [NAD(P)H]: DHRSX.

Interactions and regulation (reference wiring, genes placed by orthology)
- Key: -> activation, -| inhibition, => induced expression, =| repressed expression, --- binding, -+- dissociation, ..> indirect effect, -/- lost interaction, ... state change.
- MAN1B1 is linked to MAN1A1/MAN1C1/MAN1A2 (relation type not given)
- MAN1A1/MAN1C1/MAN1A2 is linked to MGAT1 (relation type not given)

Other genes on the map
- ST6GAL2 (118253600): beta-galactoside alpha-2,6-sialyltransferase 2 isoform X1 [K00779; EC 2.4.3.1]

Modules complete in this genome
- N-glycan precursor biosynthesis (M00055)
- N-glycosylation by oligosaccharyltransferase (M00072)
- N-glycan biosynthesis, complex type (M00075)
